Organism: Klebsiella michiganensis KCTC 1686. Proteins placed by automatic annotation (unreviewed entries).

Other members. Genes: efp (KOX_08735, A0A0H3H5B0)

Pathway: polypeptide chain elongation (protein biosynthesis) in Klebsiella michiganensis KCTC 1686.
